Valine, leucine and isoleucine biosynthesis - Pogoniulus pusillus (red-fronted tinkerbird)
KEGG pathway ppus00290
Organism: Pogoniulus pusillus (red-fronted tinkerbird) (Eukaryotes > Animals > Birds > other Telluraves)
The steps and any description are KEGG's general ones. This genome's genes are matched to them by orthology.
Only part of this genome's gene assignments is listed here.
Class: Metabolism > Amino acid metabolism

## Reactions
3-Methyl-2-oxobutanoic acid => L-Valine. L-Valine + 2-Oxoglutarate <=> 3-Methyl-2-oxobutanoic acid + L-Glutamate (R01214, EC 2.6.1.42). Catalysed by branched-chain amino acid aminotransferase: BCAT1 (135182134).
(S)-3-Methyl-2-oxopentanoic acid => L-Isoleucine. L-Isoleucine + 2-Oxoglutarate <=> (S)-3-Methyl-2-oxopentanoic acid + L-Glutamate (R02199, EC 2.6.1.42). Catalysed by branched-chain amino acid aminotransferase: BCAT1.
L-Threonine => 2-Oxobutanoate. L-Threonine <=> 2-Oxobutanoate + Ammonia (R00996, EC 4.3.1.19). Catalysed by threonine dehydratase: 135176365; L-serine/L-threonine ammonia-lyase: SDSL (135188760).
L-Leucine <=> 4-Methyl-2-oxopentanoate. L-Leucine + 2-Oxoglutarate <=> 4-Methyl-2-oxopentanoate + L-Glutamate (R01090, EC 2.6.1.42). Catalysed by branched-chain amino acid aminotransferase: BCAT1.
